(R)-pantothenate biosynthesis in Mobiluncus porci

Class: Cofactor biosynthesis. Proteins placed by automatic annotation (unreviewed entries).

Sub-pathway: (R)-pantoate from 3-methyl-2-oxobutanoate
Step 1 of 2: 3-methyl-2-oxobutanoate hydroxymethyltransferase (EC 2.1.2.11). Genes: panB (FYJ63_07575, A0A7K0K3N4)
  (6R)-5,10-methylene-5,6,7,8-tetrahydrofolate + 3-methyl-2-oxobutanoate + H2O = 2-dehydropantoate + (6S)-5,6,7,8-tetrahydrofolate [RHEA:11824]

Sub-pathway: beta-alanine from L-aspartate
Step 1 of 1: aspartate 1-decarboxylase (EC 4.1.1.11). Genes: panD (FYJ63_05565, A0A7K0K2R5)
  L-aspartate + H(+) = beta-alanine + CO2 [RHEA:19497]

Sub-pathway: (R)-pantothenate from (R)-pantoate and beta-alanine
Step 1 of 1: pantoate--beta-alanine ligase (AMP-forming) (EC 6.3.2.1). Genes: panC (FYJ63_05560, A0A7K0K2I7)
  (R)-pantoate + beta-alanine + ATP = (R)-pantothenate + AMP + diphosphate + H(+) [RHEA:10912]
